# Cellular respiration > glycolysis > cytosolic glycolysis > pyruvate kinase

Organism: Arabidopsis thaliana
Source: MapMan bin assignment (Mercator4 X4, Ensembl Plants 39)

Genes assigned to this bin (7):
- AT4G26390 (Pyruvate kinase family protein)
- AT3G25960 (Pyruvate kinase family protein)
- AT3G04050 (Pyruvate kinase family protein)
- AT3G55650 (Pyruvate kinase family protein)
- AT5G08570 (Pyruvate kinase family protein)
- AT5G63680 (Pyruvate kinase family protein)
- AT3G55810 (Pyruvate kinase family protein)

Identifier: 2.1.1.8
Parent bin: Cellular respiration > glycolysis > cytosolic glycolysis
